Organism: Oryza sativa ssp. japonica
Source: MapMan bin assignment (PLAZA 5.0)

Genes assigned to this bin (1):
- LOC4340375 (pre-mRNA-splicing factor ATP-dependent RNA helicase DEAH10)

MapMan bin: RNA processing > pre-mRNA splicing > spliceosome assembly and disassembly > RNA helicase activities > RNA helicase (Prp22)
Identifier: 16.2.7.1.7
Parent bin: RNA processing > pre-mRNA splicing > spliceosome assembly and disassembly > RNA helicase activities
